A KEGG organism pathway
Organism: Mirounga angustirostris (Northern elephant seal) (Eukaryotes > Animals > Mammals > Carnivora)
Derived from the reference map by orthology, which does not show that the pathway is active here.
Only part of this genome's gene assignments is listed here.

[Interactions and regulation (reference wiring, genes placed by orthology)]
- KRAS activates PIK3CD group (PIK3CD, PIK3CA, PIK3CB, PIK3R2, PIK3R1, PIK3R3) and BRAF/RAF1/ARAF.
- BRAF/RAF1/ARAF activates MAP2K1 by phosphorylation.
- MAP2K1 activates MAPK3/MAPK1 and MAPK8/MAPK10/MAPK9 by phosphorylation.
- Phosphatidylinositol-3,4,5-trisphosphate activates PIK3CD group, ARHGEF6 and AKT3/AKT2/AKT1.
- ARHGEF6 activates RAC1/RAC2.
- RAC1/RAC2 activates NFKB1/RELA.
- AKT3/AKT2/AKT1 activates CHUK/IKBKB/IKBKG by phosphorylation.
- AKT3/AKT2/AKT1 inhibits BAD and CASP9 by phosphorylation.
- BAD inhibits BCL2L1.
- CHUK/IKBKB/IKBKG activates NFKB1/RELA.
- RALA/RALB activates RALBP1 and PLD2/PLD1.
- PLD2/PLD1 activates Phosphatidate.
- RALBP1 inhibits RAC1/RAC2.
- EGF activates EGFR.
- EGFR binds ERBB2.
- The complex of ERBB2 + EGFR activates JAK1.
- The complex of ERBB2 + EGFR acts indirectly on PIK3CD group.
- PIK3CD group activates Phosphatidylinositol-3,4,5-trisphosphate.
- AKT3/AKT2/AKT1 activates BCL2L1.
- AKT3/AKT2/AKT1 acts indirectly on NFKB1/RELA.
- AKT3/AKT2/AKT1 activates MTOR by phosphorylation.
- MTOR activates RPS6KB1/RPS6KB2.
- NFKB1/RELA induces expression of VEGFA.
- JAK1 activates STAT3 and STAT1 by phosphorylation.
- STAT1 induces expression of VEGFA.
- STAT3 induces expression of VEGFA.
- 123849362 [CDKN2A] dissociates from CDK4/CDK6 (missing interaction).
- CDK4/CDK6 binds CCND1.
- TP53 has lost its interaction with CDKN1A, GADD45B/GADD45G/GADD45A, BAX, BAK1, DDB2 and POLK.
- The complex of CDK4/CDK6 + CCND1 phosphorylates RB1.
- RB1 dissociates from E2F1/E2F2.
- TGFB1/TGFB2/TGFB3 activates the complex of TGFBR1 + TGFBR2.
- The complex of TGFBR1 + TGFBR2 activates SMAD2/SMAD3 by phosphorylation.
- SMAD2/SMAD3 binds SMAD4.
- TGFBR1 binds TGFBR2.
- BRCA2 binds RAD51.

[Genes]
- PIK3CD (123860097): phosphatidylinositol-4,5-bisphosphate 3-kinase catalytic subunit alpha/beta/delta [K00922; EC 2.7.1.153]
- PIK3CA (123863609): phosphatidylinositol-4,5-bisphosphate 3-kinase catalytic subunit alpha/beta/delta [K00922; EC 2.7.1.153]
- PIK3CB (123863778): phosphatidylinositol-4,5-bisphosphate 3-kinase catalytic subunit alpha/beta/delta [K00922; EC 2.7.1.153]
- PLD2 (123841369): phospholipase D1/2 [K01115; EC 3.1.4.4]
- PLD1 (123863622): phospholipase D1/2 [K01115; EC 3.1.4.4]
- CDK4 (123843583): cyclin-dependent kinase 4 [K02089; EC 2.7.11.22]
- CDK6 (123835575): cyclin-dependent kinase 6 [K02091; EC 2.7.11.22]
- BAD (123857011): Bcl-2-antagonist of cell death [K02158]
- BAX (123855844): apoptosis regulator BAX [K02159]
- NFKB1 (123848357): nuclear factor NF-kappa-B p105 subunit [K02580]
- PIK3R2 (123833933): phosphoinositide-3-kinase regulatory subunit alpha/beta/delta [K02649]
- PIK3R1 (123858722): phosphoinositide-3-kinase regulatory subunit alpha/beta/delta [K02649]
- PIK3R3 (123859654): phosphoinositide-3-kinase regulatory subunit alpha/beta/delta [K02649]
- POLK (123859104): DNA polymerase kappa [K03511; EC 2.7.7.7]
- EGF (123848320): epidermal growth factor [K04357]
- EGFR (123835739): epidermal growth factor receptor [K04361; EC 2.7.10.1]
- BRAF (123835238): B-Raf proto-oncogene serine/threonine-protein kinase [K04365; EC 2.7.11.1]
- RAF1 (123833543): RAF proto-oncogene serine/threonine-protein kinase [K04366; EC 2.7.11.1]
- MAP2K1 (123861074): mitogen-activated protein kinase kinase 1 [K04368; EC 2.7.12.2]
- MAPK3 (123844599): mitogen-activated protein kinase 1/3 [K04371; EC 2.7.11.24]
- MAPK1 (123852845): mitogen-activated protein kinase 1/3 [K04371; EC 2.7.11.24]
- TGFBR2 (123863886): TGF-beta receptor type-2 [K04388; EC 2.7.11.30]
- RAC1 (123844877): Ras-related C3 botulinum toxin substrate 1 [K04392]
- CASP9 (123860046): caspase 9 [K04399; EC 3.4.22.62]
- GADD45B (123834875): growth arrest and DNA-damage-inducible protein [K04402]
- GADD45G (123849492): growth arrest and DNA-damage-inducible protein [K04402]
- GADD45A (123859503): growth arrest and DNA-damage-inducible protein [K04402]
- MAPK8 (123846619): mitogen-activated protein kinase 8/9/10 (c-Jun N-terminal kinase) [K04440; EC 2.7.11.24]
- MAPK10 (123848431): mitogen-activated protein kinase 8/9/10 (c-Jun N-terminal kinase) [K04440; EC 2.7.11.24]
- MAPK9 (123855200): mitogen-activated protein kinase 8/9/10 (c-Jun N-terminal kinase) [K04440; EC 2.7.11.24]
- TP53 (123854560): tumor protein p53 [K04451]
- AKT3 (123846295): RAC serine/threonine-protein kinase [K04456; EC 2.7.11.1]
- AKT2 (123855664): RAC serine/threonine-protein kinase [K04456; EC 2.7.11.1]
- AKT1 (123861962): RAC serine/threonine-protein kinase [K04456; EC 2.7.11.1]
- CHUK (123846760): inhibitor of nuclear factor kappa-B kinase subunit alpha [K04467; EC 2.7.11.10]
- RAD51 (123861336): DNA repair protein RAD51 [K04482]
- SMAD2 (123852612): mothers against decapentaplegic homolog 2 [K04500]
- SMAD4 (123852589): mothers against decapentaplegic homolog 4 [K04501]
- CCND1 (123856862): G1/S-specific cyclin-D1 [K04503]
- BCL2L1 (123851657): Bcl-2-like 1 (apoptosis regulator Bcl-X) [K04570]
- TGFBR1 (123849829): TGF-beta receptor type-1 [K04674; EC 2.7.11.30]
- RPS6KB1 (123854207): ribosomal protein S6 kinase beta [K04688; EC 2.7.11.1]
- RPS6KB2 (123856897): ribosomal protein S6 kinase beta [K04688; EC 2.7.11.1]
- STAT3 (123854719): signal transducer and activator of transcription 3 [K04692]
- RELA (123856953): transcription factor p65 [K04735]
- ERBB2 (123854035): receptor tyrosine-protein kinase erbB-2 [K05083; EC 2.7.10.1]
- VEGFA (123837760): vascular endothelial growth factor A [K05448]
- ARHGEF6 (123850022): Rho guanine nucleotide exchange factor 6 [K05729]
- RB1 (123839719): retinoblastoma-associated protein [K06618]
- 123849362: cyclin-dependent kinase inhibitor 2A [K06621]
- CDKN1A (123837689): cyclin-dependent kinase inhibitor 1A [K06625]
- MTOR (123860076): serine/threonine-protein kinase mTOR [K07203; EC 2.7.11.1]
- IKBKB (123847978): inhibitor of nuclear factor kappa-B kinase subunit beta [K07209; EC 2.7.11.10]
- IKBKG (123851030): inhibitor of nuclear factor kappa-B kinase subunit gamma [K07210]
- KRAS (123840607): GTPase KRas [K07827]
- RALA (123835719): Ras-related protein Ral-A [K07834]
- RALB (123839504): Ras-related protein Ral-B [K07835]
- RAC2 (123843284): Ras-related C3 botulinum toxin substrate 2 [K07860]
- RALBP1 (123853276): RalA-binding protein 1 [K08773]
- BRCA2 (123839637): breast cancer 2 susceptibility protein [K08775]
- ARAF (123846017): A-Raf proto-oncogene serine/threonine-protein kinase [K08845; EC 2.7.11.1]
- E2F2 (123859973): transcription factor E2F2 [K09389]
- DDB2 (123857172): DNA damage-binding protein 2 [K10140]
- JAK1 (123859527): Janus kinase 1 [K11217; EC 2.7.10.2]
- STAT1 (123839005): signal transducer and activator of transcription 1 [K11220]
- TGFB1 (123855690): transforming growth factor beta-1 [K13375]
- TGFB2 (123845938): transforming growth factor beta-2 [K13376]
- TGFB3 (123861808): transforming growth factor beta-3 [K13377]
- BAK1 (123837644): Bcl-2 homologous antagonist/killer [K14021]
- E2F1 (123852098): transcription factor E2F1 [K17454]
- SMAD3 (123861066): mothers against decapentaplegic homolog 3 [K23605]

The pathway described above: Pancreatic cancer - Mirounga angustirostris (Northern elephant seal)
KEGG pathway mano05212
Class: Human Diseases > Cancer: specific types

Infiltrating ductal adenocarcinoma is the most common malignancy of the pancreas. When most investigators use the term 'pancreatic cancer' they are referring to pancreatic ductal adenocarcinoma (PDA). Normal duct epithelium progresses to infiltrating cancer through a series of histologically defined precursors (PanINs). The overexpression of HER-2/neu and activating point mutations in the K-ras gene occur early, inactivation of the p16 gene at an intermediate stage, and the inactivation of p53, SMAD4, and BRCA2 occur relatively late. Activated K-ras engages multiple effector pathways. Although EGF receptors are conventionally regarded as upstream activators of RAS proteins, they can also act as RAS signal transducers via RAS-induced autocrine activation of the EGFR family ligands. Moreover, PDA shows extensive genomic instability and aneuploidy. Telomere attrition and mutations in p53 and BRCA2 are likely to contribute to these phenotypes. Inactivation of the SMAD4 tumour suppressor gene leads to loss of the inhibitory influence of the transforming growth factor-beta signalling pathway.
